Organism: Bos taurus

Receptors in cell-cell communication lists:
F11R (Junctional adhesion molecule A): listed by ConnectomeDB2025; inferred from the human pair; PMID 25119047
ITGA4: listed by ConnectomeDB2025; inferred from the human pair; PMID 12070135
ITGB1 (Integrin beta-1): listed by ConnectomeDB2025; inferred from the human pair; PMID 12070135
JAM3: listed by ConnectomeDB2025; inferred from the human pair; PMID 12070135, 16093349, 24357068

Ligand: JAM2